Root structure development

Organism: Dioscorea rotundata
Source: Plant Reactome R-DRO-9640032; GO: root development (GO:0048364)

Inferred computationally, by protein orthology, from the curated rice pathway; names of forms and residue numbers follow that pathway's proteins.

Part of: Vegetative structure development
Sub-pathways:
- Development of root hair
- Primary root development
- Crown root development
- Lateral root development
- Root elongation

Genes (sub-pathways included) (34): DRNTG_00877, DRNTG_09699, DRNTG_11820, DRNTG_12220, DRNTG_15919, DRNTG_19196, DRNTG_19717, DRNTG_31475, LOC120249373, LOC120249525, LOC120252875, LOC120253045, LOC120256324, LOC120257981, LOC120258060, LOC120258508, LOC120258831, LOC120262181, LOC120262801, LOC120263453, LOC120265436, LOC120265460, LOC120267031, LOC120270177, LOC120275722, LOC120276985, LOC120277067, LOC120277318, LOC120278952, LOC120280425, LOC120282010, LOC120283469, LOC120283831, LOC120284128